One subsystem of EMBL GEMs Corynebacterium imitans DSM 44264, a genome-scale metabolic model of Corynebacterium imitans DSM 44264: 7 reactions and 11 genes.
The model file names no subsystems; reactions are grouped by the subsystem or pathway that their identifiers have in BiGG, VMH, KEGG or MetaCyc, so a group may be only a fragment of its pathway.

1. Alanyl aminopeptidase (cys-gly), EC 3.4.13.18
   Cys-Gly + H2O → L-Cysteine + Glycine  (cytosol)
   Genes: WP_038591577.1 or WP_038592110.1

2. Sulfate adenyltransferase, EC 2.7.7.4
   ATP + GTP + H2O + Sulfate → Adenosine 5'-phosphosulfate + GDP + Phosphate + Diphosphate  (cytosol)
   Genes: WP_038588218.1 or (WP_038592708.1 and WP_051904955.1)

3. Adenylyl-sulfate kinase, EC 2.7.1.25
   Adenosine 5'-phosphosulfate + ATP → ADP + H+ + 3'-Phosphoadenylyl sulfate  (cytosol)
   Genes: WP_038592708.1 and WP_051904955.1

4. Phosphoadenylyl-sulfate reductase (thioredoxin), EC 1.8.4.8
   3'-Phosphoadenylyl sulfate + Reduced thioredoxin → 2 H+ + Adenosine 3',5'-bisphosphate + Sulfite + Oxidized thioredoxin  (cytosol)
   Genes: WP_038592711.1 or WP_038593053.1

5. 3',5'-bisphosphate nucleotidase, EC 3.1.3.7
   H2O + Adenosine 3',5'-bisphosphate → AMP + Phosphate  (cytosol)
   Genes: WP_038589153.1

6. Serine O-acetyltransferase, EC 2.3.1.30
   Acetyl-CoA + L-Serine ⇌ O-Acetyl-L-serine + Coenzyme A  (cytosol)
   Genes: WP_038589774.1 or WP_038592254.1

7. Cysteine synthase, EC 2.5.1.65
   O-Acetyl-L-serine + Hydrogen sulfide → Acetate + L-Cysteine + H+  (cytosol)
   Genes: WP_038592250.1

Subsystem: Cysteine Metabolism